Selenocompound metabolism - Varibaculum cambriense
KEGG pathway vcb00450
Organism: Varibaculum cambriense (Prokaryotes > Bacteria > Actinomycetota > Varibaculum)
Genes are placed on KEGG's reference pathway by orthology. The organism may not use every step.
Class: Metabolism > Metabolism of other amino acids

## Reactions
L-Selenocysteine => L-Alanine + Hydrogen selenide. L-Selenocysteine + Reduced acceptor <=> Hydrogen selenide + L-Alanine + Acceptor (R03599, EC 4.4.1.16). Catalysed by cysteine desulfurase / selenocysteine lyase: CYK25_003450.
Selenohomocysteine => L-Selenomethionine. Selenohomocysteine + 5-Methyltetrahydropteroyltri-L-glutamate <=> L-Selenomethionine + Tetrahydropteroyltri-L-glutamate (R09365, EC 2.1.1.14). Catalysed by 5-methyltetrahydropteroyltriglutamate--homocysteine methyltransferase: CYK25_001030.
L-Selenomethionine => Selenomethionyl-tRNA(Met). ATP + L-Selenomethionine + tRNA(Met) <=> AMP + Diphosphate + Selenomethionyl-tRNA(Met) (R04773, EC 6.1.1.10). Catalysed by methionyl-tRNA synthetase: metG (CYK25_000915).
Selenite => Hydrogen selenide. Hydrogen selenide + 3 NADP+ + 3 H2O <=> Selenite + 3 NADPH + 5 H+ (R03596, EC 1.8.1.9). Catalysed by thioredoxin reductase (NADPH): trxB (CYK25_000105).
Methylselenic acid => Methaneselenol. 2 NADPH + 2 H+ + Methylselenic acid <=> 2 NADP+ + 2 H2O + Methaneselenol (R09372, EC 1.8.1.9). Catalysed by thioredoxin reductase (NADPH): trxB.
